A KEGG organism pathway
Organism: Brucella intermedia (Prokaryotes > Bacteria > Alphaproteobacteria > Brucella)
Genes are placed on KEGG's reference pathway by orthology. The organism may not use every step.

Genes:
* rpoB (IAR37_10070): DNA-directed RNA polymerase subunit beta [K03043; EC 2.7.7.6]
* rpoC (IAR37_10065): DNA-directed RNA polymerase subunit beta' [K03046; EC 2.7.7.6]
* IAR37_09910: DNA-directed RNA polymerase subunit alpha [K03040; EC 2.7.7.6]
* IAR37_06375: DNA-directed RNA polymerase subunit omega [K03060; EC 2.7.7.6]
* IAR37_21795: DNA-directed RNA polymerase subunit omega [K03060; EC 2.7.7.6]

This pathway is RNA polymerase - Brucella intermedia.
KEGG pathway oin03020
Class: Genetic Information Processing > Transcription
